CDP-diacylglycerol biosynthesis in Marivirga tractuosa DSM 4126

Class: Phospholipid metabolism. Proteins placed by automatic annotation (unreviewed entries).

Sub-pathway: CDP-diacylglycerol from sn-glycerol 3-phosphate
Step 3 of 3: phosphatidate cytidylyltransferase (EC 2.7.7.41). Genes: Ftrac_2763 (E4TR60)
  a 1,2-diacyl-sn-glycero-3-phosphate + CTP + H(+) = a CDP-1,2-diacyl-sn-glycerol + diphosphate [RHEA:16229]
